A KEGG organism pathway
Organism: Akkermansia massiliensis (Prokaryotes > Bacteria > Verrucomicrobiota > Akkermansia)
Derived from the reference map by orthology, which does not show that the pathway is active here.

Reaction sequence 1
1. GDP-mannose => GDP-4-dehydro-6-deoxy-D-mannose. GDP-mannose <=> GDP-4-dehydro-6-deoxy-D-mannose + H2O (R00888, EC 4.2.1.47). Catalysed by GDPmannose 4,6-dehydratase: gmd (J5W79_02295).
2. GDP-4-dehydro-6-deoxy-D-mannose => GDP-L-fucose. GDP-L-fucose + NADP+ <=> GDP-4-dehydro-6-deoxy-D-mannose + NADPH + H+ (R05692, EC 1.1.1.271). Catalysed by GDP-L-fucose synthase: J5W79_02300.

Reaction sequence 2 (genes listed for only part of it)
1. D-Glucose 1-phosphate => dTDP-glucose. dTTP + D-Glucose 1-phosphate <=> Diphosphate + dTDP-glucose (R02328, EC 2.7.7.24). Catalysed by glucose-1-phosphate thymidylyltransferase: rfbA (J5W79_01365).
2. dTDP-glucose => dTDP-4-oxo-6-deoxy-D-glucose. dTDP-glucose <=> dTDP-4-oxo-6-deoxy-D-glucose + H2O (R06513, EC 4.2.1.46). Catalysed by dTDP-glucose 4,6-dehydratase: rfbB (J5W79_01370).
3. dTDP-4-oxo-6-deoxy-D-glucose => dTDP-4-dehydro-beta-L-rhamnose. Reaction R06514. No gene is listed for this step.
4. dTDP-4-dehydro-beta-L-rhamnose => dTDP-L-rhamnose. dTDP-L-rhamnose + NADP+ <=> dTDP-4-dehydro-beta-L-rhamnose + NADPH + H+ (R02777, EC 1.1.1.133). Catalysed by dTDP-4-dehydrorhamnose reductase: J5W79_11925.

Further reactions
- UDP-glucose => UDP-glucuronate. UDP-glucose + H2O + 2 NAD+ <=> UDP-glucuronate + 2 NADH + 2 H+ (R00286, EC 1.1.1.22). Catalysed by UDPglucose 6-dehydrogenase: J5W79_08150.
- dTDP-4-oxo-6-deoxy-D-glucose => dTDP-4-amino-4,6-dideoxy-D-galactose. dTDP-4-amino-4,6-dideoxy-D-galactose + 2-Oxoglutarate <=> dTDP-4-oxo-6-deoxy-D-glucose + L-Glutamate (R04438, EC 2.6.1.59). Catalysed by dTDP-4-amino-4,6-dideoxygalactose transaminase: rffA (J5W79_03015).
- D-Mannose 1-phosphate <=> GDP-mannose. GTP + D-Mannose 1-phosphate <=> Diphosphate + GDP-mannose (R00885, EC 2.7.7.13). Catalysed by mannose-1-phosphate guanylyltransferase: J5W79_03910.
- D-Glucose 1-phosphate <=> UDP-glucose. UTP + D-Glucose 1-phosphate <=> Diphosphate + UDP-glucose (R00289, EC 2.7.7.9). Catalysed by UTP--glucose-1-phosphate uridylyltransferase: J5W79_10265.

Other genes on the map
- J5W79_00150: NAD-dependent epimerase/dehydratase family protein [K01784; EC 5.1.3.2]
- galE (J5W79_04150): UDP-glucose 4-epimerase GalE [K01784; EC 5.1.3.2]
- J5W79_02315: class I mannose-6-phosphate isomerase [K01809; EC 5.3.1.8]

Name of this pathway: O-Antigen nucleotide sugar biosynthesis - Akkermansia massiliensis
KEGG pathway amak00541
Class: Metabolism > Glycan biosynthesis and metabolism

Modules complete in this genome
- ADP-LDmanHep biosynthesis, sedoheptulose-7P => ADP-LDmanHep (M00064)
- GDP-L-Fuc biosynthesis, GDP-Man => GDP-L-Fuc (M01016)
